A KEGG organism pathway
Organism: Stieleria bergensis SV_7m_r (Prokaryotes > Bacteria > Planctomycetota > Pirellulales)
Projected from a reference pathway through KEGG orthologs, so not all of it need apply to this organism.
Only part of this genome's gene assignments is listed here.

[Reactions]
Cys-Gly => Glycine + L-Cysteine. Cys-Gly + H2O <=> L-Cysteine + Glycine (R00899, EC 3.4.11.1). Catalysed by leucyl aminopeptidase: pepA (SV7mr_01340).
R-S-Cysteinylglycine => S-Substituted L-cysteine + Glycine. R-S-Cysteinylglycine + H2O <=> S-Substituted L-cysteine + Glycine (R04951, EC 3.4.11.1). Catalysed by leucyl aminopeptidase: pepA.

The pathway described above: Glutathione metabolism - Stieleria bergensis SV_7m_r
KEGG pathway sber00480
Class: Metabolism > Metabolism of other amino acids
